Arginine and proline metabolism - Riemerella columbina
KEGG pathway rcl00330
Organism: Riemerella columbina (Prokaryotes > Bacteria > Bacteroidota > Riemerella)
Projected from a reference pathway through KEGG orthologs, so not all of it need apply to this organism.
Class: Metabolism > Amino acid metabolism

Proline degradation, proline => glutamate (module M00970, complete in this genome):
Step 1: L-Proline => (S)-1-Pyrroline-5-carboxylate. L-Proline + Quinone <=> (S)-1-Pyrroline-5-carboxylate + Hydroquinone (R01253, EC 1.5.5.2). Catalysed by proline dehydrogenase: NYR17_06585.
Step 2: (S)-1-Pyrroline-5-carboxylate <=> L-Glutamate 5-semialdehyde. L-Glutamate 5-semialdehyde <=> (S)-1-Pyrroline-5-carboxylate + H2O (R03314). Non-enzymatic.
Step 3: L-Glutamate 5-semialdehyde => L-Glutamate. L-Glutamate 5-semialdehyde + NADP+ + H2O <=> L-Glutamate + NADPH + H+ (R13148, EC 1.2.1.88). Catalysed by 1-pyrroline-5-carboxylate dehydrogenase: pruA (NYR17_05335).

Polyamine biosynthesis, arginine => agmatine => putrescine => spermidine (module M00133, partly present):
Step 1: L-Arginine => Agmatine. L-Arginine <=> Agmatine + CO2 (R00566, EC 4.1.1.19). Catalysed by arginine decarboxylase: NYR17_04805.
Step 2: Agmatine => Putrescine. Agmatine + H2O <=> Putrescine + Urea (R01157, EC 3.5.3.11). Catalysed by agmatinase: speB (NYR17_04820).
Step 3: New starting compound: S-Adenosyl-L-methionine => S-Adenosylmethioninamine. Reaction R00178. No gene is listed for this step.
Step 4: S-Adenosylmethioninamine + Putrescine => Spermidine. Reaction R01920. No gene is listed for this step.

Further reactions:
* L-Ornithine <=> L-Glutamate 5-semialdehyde. L-Ornithine + 2-Oxoglutarate <=> L-Glutamate 5-semialdehyde + L-Glutamate (R00667, EC 2.6.1.13). Catalysed by ornithine--oxo-acid transaminase: rocD (NYR17_02370).
* L-Glutamate 5-semialdehyde => L-Glutamate. L-Glutamate 5-semialdehyde + NAD+ + H2O <=> L-Glutamate + NADH + H+ (R00245, EC 1.2.1.88). Catalysed by 1-pyrroline-5-carboxylate dehydrogenase: pruA.
* (S)-1-Pyrroline-5-carboxylate => L-Glutamate. (S)-1-Pyrroline-5-carboxylate + NAD+ + 2 H2O <=> L-Glutamate + NADH + H+ (R00707, EC 1.2.1.88). Catalysed by 1-pyrroline-5-carboxylate dehydrogenase: pruA.
* L-4-Hydroxyglutamate semialdehyde => L-erythro-4-Hydroxyglutamate. L-erythro-4-Hydroxyglutamate + NADH + H+ <=> L-4-Hydroxyglutamate semialdehyde + NAD+ + H2O (R05051, EC 1.2.1.88). Catalysed by 1-pyrroline-5-carboxylate dehydrogenase: pruA.
* L-erythro-4-Hydroxyglutamate => (4R)-4-Hydroxy-2-oxoglutarate. L-erythro-4-Hydroxyglutamate + 2-Oxoglutarate <=> (4R)-4-Hydroxy-2-oxoglutarate + L-Glutamate (R05052, EC 2.6.1.1). Catalysed by aspartate aminotransferase: NYR17_04410, NYR17_06515, NYR17_01700.
* L-1-Pyrroline-3-hydroxy-5-carboxylate => L-erythro-4-Hydroxyglutamate. L-1-Pyrroline-3-hydroxy-5-carboxylate + NAD+ + 2 H2O <=> L-erythro-4-Hydroxyglutamate + NADH + H+ (R04444, EC 1.2.1.88). Catalysed by 1-pyrroline-5-carboxylate dehydrogenase: pruA.
* L-1-Pyrroline-3-hydroxy-5-carboxylate => L-erythro-4-Hydroxyglutamate. L-1-Pyrroline-3-hydroxy-5-carboxylate + NADP+ + 2 H2O <=> L-erythro-4-Hydroxyglutamate + NADPH + H+ (R04445, EC 1.2.1.88). Catalysed by 1-pyrroline-5-carboxylate dehydrogenase: pruA.

Modules complete in this genome:
* Proline degradation, proline => glutamate (M00970)
